Lipid metabolism > lipid trafficking > endoplasmic reticulum-plastid lipid transfer > TGD lipid importer complex
Asparagus officinalis, MapMan bin assignment (PLAZA 5.0)

Identifier: 5.8.2.2
Parent bin: Lipid metabolism > lipid trafficking > endoplasmic reticulum-plastid lipid transfer
Child terms with annotated genes: Lipid metabolism > lipid trafficking > endoplasmic reticulum-plastid lipid transfer > TGD lipid importer complex > permease component TGD1 (1); Lipid metabolism > lipid trafficking > endoplasmic reticulum-plastid lipid transfer > TGD lipid importer complex > substrate binding component TGD2 (2); Lipid metabolism > lipid trafficking > endoplasmic reticulum-plastid lipid transfer > TGD lipid importer complex > ATPase component TGD3 (1)

Lipid metabolism > lipid trafficking > endoplasmic reticulum-plastid lipid transfer > TGD lipid importer complex > permease component TGD1 (1):
- evm.TU.AsparagusV1_04.2641.V1.1

Lipid metabolism > lipid trafficking > endoplasmic reticulum-plastid lipid transfer > TGD lipid importer complex > substrate binding component TGD2 (2):
evm.TU.AsparagusV1_05.347.V1.1, evm.TU.AsparagusV1_08.3518.V1.1

Lipid metabolism > lipid trafficking > endoplasmic reticulum-plastid lipid transfer > TGD lipid importer complex > ATPase component TGD3 (1):
evm.TU.AsparagusV1_07.2058.V1.1
